# Vesicle trafficking > post-Golgi trafficking > vesicle tethering > HOPS/CORVET tethering complexes > HOPS-specific component VPS39

Organism: Sorghum bicolor
Source: MapMan bin assignment (PLAZA 5.0)

Genes assigned to this bin (1):
- LOC8062271 (vam6/Vps39-like protein)

Identifier: 22.3.4.9.5
Parent bin: Vesicle trafficking > post-Golgi trafficking > vesicle tethering > HOPS/CORVET tethering complexes
